Uracil degradation via oxidative pathway in Modestobacter caceresii

Class: Pyrimidine metabolism. Proteins placed by automatic annotation (unreviewed entries).

Sub-pathway: malonate and urea from uracil
Step 2 of 3: barbiturase (EC 3.5.2.1). Genes: IN07_09650 (A0A098Y8U8)
  barbiturate + H2O = 3-oxo-3-ureidopropanoate [RHEA:18653]
